Organism: Pseudacidovorax intermedius. Proteins placed by automatic annotation (unreviewed entries).

Member: tRNA (guanine(46)-N(7))-methyltransferase (EC 2.1.1.33). Genes: trmB (NS331_19360, A0A147GNZ8), trmB (DFR41_11055, A0A370FBR0)
  guanosine(46) in tRNA + S-adenosyl-L-methionine = N(7)-methylguanosine(46) in tRNA + S-adenosyl-L-homocysteine [RHEA:42708]

Pathway: N(7)-methylguanine-tRNA biosynthesis (trna modification) in Pseudacidovorax intermedius.
